Organism: Oryza glaberrima

Inferred computationally, by protein orthology, from the curated rice pathway; names of forms and residue numbers follow that pathway's proteins.

Steps in order:

Step 1: glutathione peroxidase
H2O2 + 2 GSH -> GSSG + 2 H2O
Compartment: cytosol
Enzyme or catalyst: Glutathione peroxidase., glutathione peroxidase activity (EC 1.11.1.9)
Where:
  GSH = glutathionate(1-)
  GSSG = glutathione disulfide(2-)
  Glutathione peroxidase. = any of LOC127768654, LOC127778111, ORGLA04G0183000, LOC127761680, LOC127755076
Next: step 2

Step 2: Glutathione-disulfide reductase
GSSG + NADPH + H+ -> 2 GSH + NADP+
Compartment: cytosol
Enzyme or catalyst: Glutathione-disulfide reductase., glutathione-disulfide reductase (NADPH) activity (EC 1.8.1.7)
Where:
  Glutathione-disulfide reductase. = any of LOC127763344, LOC127768307
Next: step 1

Members (7): LOC127755076, LOC127761680, LOC127763344, LOC127768307, LOC127768654, LOC127778111, ORGLA04G0183000

These steps make up the pathway: Glutathione redox reactions I
Plant Reactome R-OGL-1119437

Part of: Cofactor biosyntheses